DNA replication in Altererythrobacter ishigakiensis

Class: Genetic information processing. Proteins placed by automatic annotation (unreviewed entries).

Member: ribonucleoside-diphosphate reductase (EC 1.17.4.1). Genes: JN10_0539 (A0A562UTI4), JN10_0546 (A0A562UTI8)
  a 2'-deoxyribonucleoside 5'-diphosphate + [thioredoxin]-disulfide + H2O = a ribonucleoside 5'-diphosphate + [thioredoxin]-dithiol [RHEA:23252]
